MapMan bin: RNA biosynthesis > RNA polymerase I-dependent transcription > TFIf basal transcription factor heterodimer > large subunit
Species: Vaccinium macrocarpon
Database: MapMan bin assignment (PLAZA 5.0)
Identifier: 15.2.5.2
Parent bin: RNA biosynthesis > RNA polymerase I-dependent transcription > TFIf basal transcription factor heterodimer

Genes assigned to this bin (1):
- vmacro22224
